Pathway: Sulfur metabolism - Aliisedimentitalea scapharcae
KEGG pathway asca00920
Organism: Aliisedimentitalea scapharcae (Prokaryotes > Bacteria > Alphaproteobacteria > Aliisedimentitalea)
Projected from a reference pathway through KEGG orthologs, so not all of it need apply to this organism.
Class: Metabolism > Energy metabolism

## Dimethylsulfoniopropionate (DMSP) degradation, demethylation pathway, DMSP => methanethiol (module M00990, complete in this genome)
(1) S,S-Dimethyl-beta-propiothetin => 3-(Methylthio)propanoate. S,S-Dimethyl-beta-propiothetin + Tetrahydrofolate <=> 3-(Methylthio)propanoate + 5-Methyltetrahydrofolate (R10333, EC 2.1.1.269). Catalysed by dimethylsulfoniopropionate demethylase: QEZ52_11945.
(2) 3-(Methylthio)propanoate => 3-(Methylthio)propanoyl-CoA. ATP + 3-(Methylthio)propanoate + CoA <=> AMP + Diphosphate + 3-(Methylthio)propanoyl-CoA (R10820, EC 6.2.1.44). Catalysed by 3-(methylthio)propionyl---CoA ligase: QEZ52_02930, QEZ52_15460.
(3) 3-(Methylthio)propanoyl-CoA => 3-(Methylthio)acryloyl-CoA. 3-(Methylthio)propanoyl-CoA + Acceptor <=> 3-(Methylthio)acryloyl-CoA + Reduced acceptor (R11130, EC 1.3.99.41). Catalysed by 3-(methylsulfanyl)propanoyl-CoA dehydrogenase: QEZ52_04960, QEZ52_06570, QEZ52_15410.
(4) 3-(Methylthio)acryloyl-CoA => Methanethiol + Acetaldehyde. 3-(Methylthio)acryloyl-CoA + 2 H2O <=> Acetaldehyde + Methanethiol + CoA + CO2 (R10936, EC 4.2.1.155). Catalysed by (methylthio)acryloyl-CoA hydratase: dmdD (QEZ52_06575).

## Cysteine biosynthesis, serine => cysteine (module M00021, complete in this genome)
(1) L-Serine => O-Acetyl-L-serine. L-Serine + Acetyl-CoA <=> O-Acetyl-L-serine + CoA (R00586, EC 2.3.1.30). Catalysed by serine O-acetyltransferase: cysE (QEZ52_09590).
(2) O-Acetyl-L-serine + Hydrogen sulfide => L-Cysteine. O-Acetyl-L-serine + Hydrogen sulfide <=> L-Cysteine + Acetate (R00897, EC 2.5.1.47). Catalysed by cysteine synthase: QEZ52_11910, cysK (QEZ52_17470), QEZ52_20575.

## Further reactions
- Sulfate <=> Adenylyl sulfate. ATP + Sulfate <=> Diphosphate + Adenylyl sulfate (R00529, EC 2.7.7.4). Catalysed by sulfate adenylyltransferase: QEZ52_08335.
- 3'-Phosphoadenylyl sulfate => Sulfite. Thioredoxin + 3'-Phosphoadenylyl sulfate <=> Thioredoxin disulfide + Sulfite + Adenosine 3',5'-bisphosphate (R02021, EC 1.8.4.8). Catalysed by phosphoadenosine phosphosulfate reductase: QEZ52_14105.
- Sulfite <=> Hydrogen sulfide. Hydrogen sulfide + 3 NADP+ + 3 H2O <=> Sulfite + 3 NADPH + 3 H+ (R00858, EC 1.8.1.2). Catalysed by sulfite reductase (NADPH) hemoprotein beta-component: QEZ52_14100.
- Thiosulfate => Sulfate. Thiosulfate + 5 H2O + 8 Ferricytochrome c <=> 2 Sulfate + 8 Ferrocytochrome c + 10 H+ (R10151). Catalysed by L-cysteine S-thiosulfotransferase: soxA (QEZ52_15205); L-cysteine S-thiosulfotransferase: soxX (QEZ52_15220); S-sulfosulfanyl-L-cysteine sulfohydrolase: soxB (QEZ52_15200); sulfane dehydrogenase subunit SoxC: soxC (QEZ52_15195); sulfur-oxidizing protein SoxY: soxY (QEZ52_15215); sulfur-oxidizing protein SoxZ: soxZ (QEZ52_15210); S-disulfanyl-L-cysteine oxidoreductase SoxD: QEZ52_15190.
- Hydrogen sulfide => Sulfur. Hydrogen sulfide + 2 Ferricytochrome c <=> Sulfur + 2 Ferrocytochrome c + 2 H+ (R09499, EC 1.8.2.3). Catalysed by sulfide dehydrogenase [flavocytochrome c] flavoprotein chain: QEZ52_15180.
- S,S-Dimethyl-beta-propiothetin <=> Dimethyl sulfide + Acrylic acid (R02574, EC 4.4.1.3). Catalysed by dimethylpropiothetin dethiomethylase: QEZ52_02495.
- 3'-Phosphoadenylyl sulfate => Adenylyl sulfate. 3'-Phosphoadenylyl sulfate + H2O <=> Adenylyl sulfate + Orthophosphate (R00508, EC 3.1.3.7). Catalysed by 3'(2'), 5'-bisphosphate nucleotidase: cysQ (QEZ52_01615).
- O-Succinyl-L-homoserine + Hydrogen sulfide => Succinate + L-Homocysteine. O-Succinyl-L-homoserine + Hydrogen sulfide <=> L-Homocysteine + Succinate (R01288, EC 2.5.1.-). Catalysed by O-succinylhomoserine sulfhydrylase: metZ (QEZ52_18455).
- Sulfite => Sulfate. Sulfite + Quinone + H2O <=> Sulfate + Hydroquinone (R11487, EC 1.8.5.6). Catalysed by sulfite dehydrogenase (quinone) subunit SoeA: QEZ52_17915; sulfite dehydrogenase (quinone) subunit SoeB: QEZ52_17920; sulfite dehydrogenase (quinone) subunit SoeC: QEZ52_17925.
- Dimethyl sulfoxide => Dimethyl sulfide. Dimethyl sulfide + Menaquinone + H2O <=> Dimethyl sulfoxide + Menaquinol (R09501, EC 1.8.5.3). Catalysed by anaerobic dimethyl sulfoxide reductase subunit A: QEZ52_23145.
- Methanethiol => Hydrogen sulfide. Methanethiol + Oxygen + H2O <=> Hydrogen sulfide + Formaldehyde + Hydrogen peroxide (R01851, EC 1.8.3.4). Catalysed by methanethiol oxidase: QEZ52_20520.
- Thiosulfate => Sulfite. Thiosulfate + Cyanide ion <=> Sulfite + Thiocyanate (R01931, EC 2.8.1.1). Catalysed by thiosulfate/3-mercaptopyruvate sulfurtransferase: sseA (QEZ52_18140).
- L-Homoserine => O-Succinyl-L-homoserine. Succinyl-CoA + L-Homoserine <=> CoA + O-Succinyl-L-homoserine (R01777, EC 2.3.1.46). Catalysed by homoserine O-acetyltransferase/O-succinyltransferase: QEZ52_22320; homoserine O-succinyltransferase/O-acetyltransferase: metA (QEZ52_12570).

## Other genes on the map
- QEZ52_17875: ABC transporter substrate-binding protein [K15551]
- QEZ52_17865: ABC transporter permease subunit [K15552]
- QEZ52_17870: ABC transporter ATP-binding protein [K10831; EC 7.6.2.7]
- QEZ52_09315
- QEZ52_16345

## Modules complete in this genome
- Cysteine biosynthesis, serine => cysteine (M00021)
- Sulfur oxidation, SOX system, thiosulfate => sulfate (M00595)
- Dimethylsulfoniopropionate (DMSP) degradation, demethylation pathway, DMSP => methanethiol (M00990)
